Peptidoglycan biosynthesis - Dolosigranulum savutiense
KEGG pathway dst00550
Organism: Dolosigranulum savutiense (Prokaryotes > Bacteria > Bacilli > Dolosigranulum)
Projected from a reference pathway through KEGG orthologs, so not all of it need apply to this organism.
Only part of this genome's gene assignments is listed here.
Class: Metabolism > Glycan biosynthesis and metabolism

Reactions:
UDP-N-acetyl-3-(1-carboxyvinyl)-D-glucosamine => UDP-N-acetylmuramate. UDP-N-acetylmuramate + NAD+ <=> UDP-N-acetyl-3-(1-carboxyvinyl)-D-glucosamine + NADH + H+ (R03191, EC 1.3.1.98). Catalysed by UDP-N-acetylmuramate dehydrogenase: murB (VUQ06_06085).
UDP-N-acetylmuramate => UDP-N-acetylmuramoyl-L-alanine. ATP + UDP-N-acetylmuramate + L-Alanine <=> ADP + Orthophosphate + UDP-N-acetylmuramoyl-L-alanine (R03193, EC 6.3.2.8). Catalysed by UDP-N-acetylmuramate--alanine ligase: murC (VUQ06_08490).
UDP-N-acetylmuramoyl-L-alanine => UDP-N-acetylmuramoyl-L-alanyl-D-glutamate. ATP + UDP-N-acetylmuramoyl-L-alanine + D-Glutamate <=> ADP + Orthophosphate + UDP-N-acetylmuramoyl-L-alanyl-D-glutamate (R02783, EC 6.3.2.9). Catalysed by UDP-N-acetylmuramoylalanine--D-glutamate ligase: murD (VUQ06_07325).
UDP-N-acetylmuramoyl-L-alanyl-gamma-D-glutamyl-L-lysine + D-Alanyl-D-alanine => UDPMurNAc(oyl-L-Ala-D-gamma-Glu-L-Lys-D-Ala-D-Ala). ATP + UDP-N-acetylmuramoyl-L-alanyl-gamma-D-glutamyl-L-lysine + D-Alanyl-D-alanine <=> ADP + Orthophosphate + UDPMurNAc(oyl-L-Ala-D-gamma-Glu-L-Lys-D-Ala-D-Ala) (R04573, EC 6.3.2.10). Catalysed by UDP-N-acetylmuramoyl-tripeptide--D-alanyl-D-alanine ligase: murF (VUQ06_02035).
UDPMurNAc(oyl-L-Ala-D-gamma-Glu-L-Lys-D-Ala-D-Ala) + di-trans,poly-cis-Undecaprenyl phosphate => MurAc(oyl-L-Ala-D-gamma-Glu-L-Lys-D-Ala-D-Ala)-diphospho-undecaprenol. UDPMurNAc(oyl-L-Ala-D-gamma-Glu-L-Lys-D-Ala-D-Ala) + di-trans,poly-cis-Undecaprenyl phosphate <=> UMP + MurAc(oyl-L-Ala-D-gamma-Glu-L-Lys-D-Ala-D-Ala)-diphospho-undecaprenol (R05629, EC 2.7.8.13). Catalysed by phospho-N-acetylmuramoyl-pentapeptide-transferase: mraY (VUQ06_07320).
MurAc(oyl-L-Ala-D-gamma-Glu-L-Lys-D-Ala-D-Ala)-diphospho-undecaprenol => Undecaprenyl-diphospho-N-acetylmuramoyl-(N-acetylglucosamine)-L-alanyl-gamma-D-glutamyl-L-lysyl-D-alanyl-D-alanine. MurAc(oyl-L-Ala-D-gamma-Glu-L-Lys-D-Ala-D-Ala)-diphospho-undecaprenol + UDP-N-acetyl-alpha-D-glucosamine <=> Undecaprenyl-diphospho-N-acetylmuramoyl-(N-acetylglucosamine)-L-alanyl-gamma-D-glutamyl-L-lysyl-D-alanyl-D-alanine + UDP (R05662, EC 2.4.1.227). Catalysed by UDP-N-acetylglucosamine--N-acetylmuramyl-(pentapeptide) pyrophosphoryl-undecaprenol N-acetylglucosamine transferase: murG (VUQ06_07330).
UDP-N-acetylmuramoyl-L-alanyl-D-glutamate => UDP-N-acetylmuramoyl-L-alanyl-gamma-D-glutamyl-meso-2,6-diaminopimelate. ATP + UDP-N-acetylmuramoyl-L-alanyl-D-glutamate + meso-2,6-Diaminoheptanedioate <=> ADP + Orthophosphate + UDP-N-acetylmuramoyl-L-alanyl-gamma-D-glutamyl-meso-2,6-diaminopimelate (R02788, EC 6.3.2.13). Catalysed by UDP-N-acetylmuramoyl-L-alanyl-D-glutamate--2,6-diaminopimelate ligase: murE (VUQ06_04650).
UDP-N-acetylmuramoyl-L-alanyl-gamma-D-glutamyl-meso-2,6-diaminopimelate + D-Alanyl-D-alanine => UDP-N-acetylmuramoyl-L-alanyl-D-glutamyl-6-carboxy-L-lysyl-D-alanyl-D-alanine. ATP + UDP-N-acetylmuramoyl-L-alanyl-gamma-D-glutamyl-meso-2,6-diaminopimelate + D-Alanyl-D-alanine <=> ADP + Orthophosphate + UDP-N-acetylmuramoyl-L-alanyl-D-glutamyl-6-carboxy-L-lysyl-D-alanyl-D-alanine (R04617, EC 6.3.2.10). Catalysed by UDP-N-acetylmuramoyl-tripeptide--D-alanyl-D-alanine ligase: murF.
UDP-N-acetylmuramoyl-L-alanyl-D-glutamyl-6-carboxy-L-lysyl-D-alanyl-D-alanine + di-trans,poly-cis-Undecaprenyl phosphate => Undecaprenyl-diphospho-N-acetylmuramoyl-L-alanyl-D-glutamyl-meso-2,6-diaminopimeloyl-D-alanyl-D-alanine. UDP-N-acetylmuramoyl-L-alanyl-D-glutamyl-6-carboxy-L-lysyl-D-alanyl-D-alanine + di-trans,poly-cis-Undecaprenyl phosphate <=> UMP + Undecaprenyl-diphospho-N-acetylmuramoyl-L-alanyl-D-glutamyl-meso-2,6-diaminopimeloyl-D-alanyl-D-alanine (R05630, EC 2.7.8.13). Catalysed by phospho-N-acetylmuramoyl-pentapeptide-transferase: mraY.
Undecaprenyl-diphospho-N-acetylmuramoyl-L-alanyl-D-glutamyl-meso-2,6-diaminopimeloyl-D-alanyl-D-alanine => Undecaprenyl-diphospho-N-acetylmuramoyl-(N-acetylglucosamine)-L-alanyl-D-glutamyl-meso-2,6-diaminopimeloyl-D-alanyl-D-alanine. Undecaprenyl-diphospho-N-acetylmuramoyl-L-alanyl-D-glutamyl-meso-2,6-diaminopimeloyl-D-alanyl-D-alanine + UDP-N-acetyl-alpha-D-glucosamine <=> Undecaprenyl-diphospho-N-acetylmuramoyl-(N-acetylglucosamine)-L-alanyl-D-glutamyl-meso-2,6-diaminopimeloyl-D-alanyl-D-alanine + UDP (R05032, EC 2.4.1.227). Catalysed by UDP-N-acetylglucosamine--N-acetylmuramyl-(pentapeptide) pyrophosphoryl-undecaprenol N-acetylglucosamine transferase: murG.
UDP-N-acetyl-3-(1-carboxyvinyl)-D-glucosamine => UDP-N-acetylmuramate. UDP-N-acetylmuramate + NADP+ <=> UDP-N-acetyl-3-(1-carboxyvinyl)-D-glucosamine + NADPH + H+ (R03192, EC 1.3.1.98). Catalysed by UDP-N-acetylmuramate dehydrogenase: murB.
di-trans,poly-cis-Undecaprenyl diphosphate => di-trans,poly-cis-Undecaprenyl phosphate. di-trans,poly-cis-Undecaprenyl diphosphate + H2O <=> di-trans,poly-cis-Undecaprenyl phosphate + Orthophosphate (R05627, EC 3.6.1.27). Catalysed by undecaprenyl-diphosphatase: VUQ06_01590.

Other genes on the map:
VUQ06_04830: FtsW\/RodA\/SpoVE family cell cycle protein [K03588; EC 2.4.99.28]
VUQ06_06340: M15 family metallopeptidase [K07260; EC 3.4.17.14]
